thiamine pyrophosphate biosynthesis IV (eukaryotes)

Organism: Oryza sativa japonica
Source: OryzaCyc PMN 17 (computationally predicted pathway/genome database)

Identifier: PWY-6908
Pathway class: Thiamine Diphosphate Biosynthesis
Part of: superpathway of thiamine pyrophosphate biosynthesis III (eukaryotes)
Linked pathways: 4-amino-2-methyl-5-(diphosphooxymethyl)pyrimidine -> 4-amino-2-methyl-5-diphosphomethylpyrimidine biosynthesis I
References: PMID 15326535, 19888457, 16666289, 17611796

Summary:
Supporting evidence for this pathway in Oryza sativa Japonica Group: This pathway is on the list of Common Viridiplantae Pathways (CVP) generated for the COMET project, which includes pathways that are thought to be present in all or most Viridiplantae species including algae. All UPP pathways are automatically imported into databases regardless of Pathologic predictions. Summary from MetaCyc: General Background Thiamine diphosphate, also known as vitamin B1, is known to play a fundamental role in energy metabolism. It is an essential cofactor for a variety of enzymes such as EC 2.2.1.1, EC 1.2.4.1, EC 4.1.1.1, and EC 1.2.4.2 [PMID 15326535]. Its discovery followed from the original early research on the anti-beriberi factor found in rice bran. Beriberi, a neurological disease, was particularly prevalent in Asia, where the refining of rice resulted in the removal of the thiamine-containing husk. Thiamine is synthesized de novo by microorganisms, plants and some lower eukaryotes (e.g. Plasmodium), but not by higher eukaryotes, which must obtain it through their diet. About This Pathway This pathway describes the last part of the eukaryotic thiamine biosynthesis pathway - the coupling of the two moieties of thiamine, the thiazole and the pyrimidine, forming thiamine phosphate, and its phosphorylation to the biologically active form, thiamine pyrophosphate. While most bacteria achieve this phosphorylation in a single step, catalyzed by EC 2.7.4.16 (G6234) (see for example thiamine diphosphate biosynthesis II (Bacillus)), eukaryotes lack that enzyme and instead utilize a pathway where thiamine phosphate is first dephosphorylated to thiamine, which is then diphosphorylated to thiamine pyrophosphate (see superpathway of thiamine pyrophosphate biosynthesis III (eukaryotes)) [PMID 19888457]. In Arabidopsis thaliana the first step of the pathway is catalyzed by the AT1G22940 gene product, a multifunctional, chloroplast-localized protein capable of catalyzing several sequential steps in thiamine (vitamin B1) biosynthesis [PMID 17174261, 16666289]. The next step iscatalyzed by EC 3.1.3.100. Despite earlier work that associated a different protein with this activity [PMID 16666289], it is now accepted that the enzyme is encoded in Arabidopsis thaliana by the GQT-4007 gene [PMID 26537753, 27677881]. The last activity of the pathway, EC 2.7.6.2, is catalyzed in Arabidopsis by two similar cytosolic proteins, AT1G02880 and AT2G44750 [PMID 17611796]. The subcellular compartmentalization of thiamine biosynthesis is a subject of on-going investigation. While the Arabidopsis proteins TH1, ThiC, and TH1, which catalyze the early parts of the pathway, all localize to the chloroplasts [PMID 18048325, 18332905, 17174261, 11575719], the downstream TPK1 and TPK2 enzymes are both cytosolic in Arabidopsis [PMID 17611796], suggesting that intermediates in the vitamin B1 biosynthesis pathway may need to be transported out of organelles for TPP synthesis to be completed.

Reaction steps:
1. 4-methyl-5-(2-phosphooxyethyl)thiazole + 4-amino-2-methyl-5-(diphosphooxymethyl)pyrimidine + H+ => thiamine phosphate + pyrophosphate (EC 2.5.1.3; THI-P-SYN-RXN)
   enzyme: thiamine phosphate synthase, encoded by Os02g0187500, Os06g0638200, Os04g0479700, Os12g0192500
2. thiamine phosphate + H2O => thiamine + phosphate (EC 3.1.3.100; RXNQT-4191)
   no enzyme is linked to this step in the database
3. thiamine + ATP => H+ + thiamine pyrophosphate + AMP (EC 2.7.6.2; THIAMIN-PYROPHOSPHOKINASE-RXN)
   enzyme: thiamine diphosphokinase, encoded by Os05g0367400, Os01g0931400, Os01g0356500

Genes (7): Os02g0187500, Os06g0638200, Os04g0479700, Os12g0192500, Os05g0367400, Os01g0931400, Os01g0356500
